# Vesicle trafficking > post-Golgi trafficking > clathrin coated vesicle (CCV) machinery > TPLATE cargo co-adaptor complex

Organism: Dioscorea dumetorum
Source: MapMan bin assignment (PLAZA 5.0)

Vesicle trafficking > post-Golgi trafficking > clathrin coated vesicle (CCV) machinery > TPLATE cargo co-adaptor complex > component TPLATE (2):
- DDU556G0488
- DDU495G0015

Vesicle trafficking > post-Golgi trafficking > clathrin coated vesicle (CCV) machinery > TPLATE cargo co-adaptor complex > component TML (1):
- DDU168G0016

Vesicle trafficking > post-Golgi trafficking > clathrin coated vesicle (CCV) machinery > TPLATE cargo co-adaptor complex > component TWD40 (3):
- DDU314G0037
- DDU517G0006
- DDU681G0226

Vesicle trafficking > post-Golgi trafficking > clathrin coated vesicle (CCV) machinery > TPLATE cargo co-adaptor complex > component TASH3 (4):
- DDU042G0007
- DDU256G0041
- DDU212G0019
- DDU059G0081

Vesicle trafficking > post-Golgi trafficking > clathrin coated vesicle (CCV) machinery > TPLATE cargo co-adaptor complex > component EH (4):
- DDU689G0228
- DDU292G0019
- DDU469G0390
- DDU543G0012

Identifier: 22.3.1.7
Parent bin: Vesicle trafficking > post-Golgi trafficking > clathrin coated vesicle (CCV) machinery
Child terms with annotated genes: Vesicle trafficking > post-Golgi trafficking > clathrin coated vesicle (CCV) machinery > TPLATE cargo co-adaptor complex > component TPLATE (2); Vesicle trafficking > post-Golgi trafficking > clathrin coated vesicle (CCV) machinery > TPLATE cargo co-adaptor complex > component TML (1); Vesicle trafficking > post-Golgi trafficking > clathrin coated vesicle (CCV) machinery > TPLATE cargo co-adaptor complex > component TWD40 (3); Vesicle trafficking > post-Golgi trafficking > clathrin coated vesicle (CCV) machinery > TPLATE cargo co-adaptor complex > component TASH3 (4); Vesicle trafficking > post-Golgi trafficking > clathrin coated vesicle (CCV) machinery > TPLATE cargo co-adaptor complex > component EH (4)
